Threonine biosynthesis from homoserine

Organism: Secale cereale
Source: Plant Reactome R-SCR-1119262; GO: L-threonine biosynthetic process (GO:0009088)

Inferred computationally, by protein orthology, from the curated rice pathway; names of forms and residue numbers follow that pathway's proteins.

Parent pathway: Amino acid biosynthesis

Steps in order:

Step 1: homoserine kinase
Inputs: homoserine + ATP
Outputs: O-phospho-L-homoserine + ADP
Takes place in: plastid stroma
Enzyme or catalyst: Homologues of GHMP kinases ATP-binding protein (LOC_OS02G58510.1) [cytosol], homoserine kinase activity (EC 2.7.1.39)
Where:
  homoserine = L-homoserine
  Homologues of GHMP kinases ATP-binding protein (LOC_OS02G58510.1) = any of SECCE2Rv1G0124500, SECCE3Rv1G0213580
Follows, from another pathway: homoserine dehydrogenase (in Homoserine biosynthesis)
Next: step 2

Step 2: threonine synthase
Inputs: O-phospho-L-homoserine + H2O
Outputs: Pi + L-Thr
Takes place in: cytosol
Enzyme or catalyst: threonine synthase, threonine synthase activity (EC 4.2.3.1)
Where:
  L-Thr = L-threonine zwitterion
  threonine synthase = any of SECCE3Rv1G0185780, SECCE1Rv1G0053220

Participating genes (4): SECCE1Rv1G0053220, SECCE2Rv1G0124500, SECCE3Rv1G0185780, SECCE3Rv1G0213580